Nicotinate and nicotinamide metabolism - Dasypus novemcinctus (nine-banded armadillo)
KEGG pathway dnm00760
Organism: Dasypus novemcinctus (nine-banded armadillo) (Eukaryotes > Animals > Mammals > other Eutheria)
Projected from a reference pathway through KEGG orthologs, so not all of it need apply to this organism.
Class: Metabolism > Metabolism of cofactors and vitamins

NAD biosynthesis, aspartate => quinolinate => NAD (module M00115, partly present)
1) L-Aspartate => Iminoaspartate. L-Aspartate + NAD+ <=> Iminoaspartate + NADH + H+ (R07410, EC 1.4.1.21). Catalysed by aspartate dehydrogenase: ASPDH (101444918). Alternatively: L-Aspartate + NADP+ <=> Iminoaspartate + NADPH + H+ (R07407, EC 1.4.1.21). Catalysed by aspartate dehydrogenase: ASPDH.
2) Iminoaspartate => Quinolinate. Reaction R04292. No gene is listed for this step.
3) Quinolinate => Nicotinate D-ribonucleotide. Nicotinate D-ribonucleotide + Diphosphate + CO2 <=> Quinolinate + 5-Phospho-alpha-D-ribose 1-diphosphate (R03348, EC 2.4.2.19). Catalysed by nicotinate-nucleotide pyrophosphorylase (carboxylating): QPRT (101424042).
4) Nicotinate D-ribonucleotide <=> Deamino-NAD+. ATP + Nicotinate D-ribonucleotide <=> Diphosphate + Deamino-NAD+ (R03005, EC 2.7.7.1, 2.7.7.18). Catalysed by nicotinamide mononucleotide adenylyltransferase: NMNAT1 (101423216), NMNAT2 (101439787), NMNAT3 (101441058).
5) Deamino-NAD+ => NAD+. ATP + Deamino-NAD+ + L-Glutamine + H2O <=> AMP + Diphosphate + NAD+ + L-Glutamate (R00257, EC 6.3.5.1). Catalysed by NAD+ synthase (glutamine-hydrolysing): NADSYN1 (101445999).

Further reactions
  Nicotinate D-ribonucleotide <=> Nicotinate. Nicotinate D-ribonucleotide + Diphosphate + ADP + Orthophosphate <=> Nicotinate + 5-Phospho-alpha-D-ribose 1-diphosphate + ATP + H2O + H+ (R01724, EC 6.3.4.21). Catalysed by nicotinate phosphoribosyltransferase: NAPRT (101418207).
  Nicotinate D-ribonucleotide => Nicotinate D-ribonucleoside. Nicotinate D-ribonucleotide + H2O <=> Nicotinate D-ribonucleoside + Orthophosphate (R03346, EC 3.1.3.5). Catalysed by 5'-nucleotidase: NT5C (101413534), NT5C2 (101418733), NT5M (101421269), NT5C1A (101431888), NT5C1B (101444101); 5'-nucleotidase: NT5E (101422257).
  Nicotinate D-ribonucleoside <=> Nicotinate. Nicotinate D-ribonucleoside + Orthophosphate <=> Nicotinate + alpha-D-Ribose 1-phosphate + H+ (R02295, EC 2.4.2.1). Catalysed by purine-nucleoside phosphorylase: PNP (101422770).
  Nicotinate D-ribonucleoside => Nicotinate D-ribonucleotide. Nicotinate D-ribonucleotide + ADP <=> Nicotinate D-ribonucleoside + ATP (R03347, EC 2.7.1.173). Catalysed by nicotinamide/nicotinate riboside kinase: NMRK1 (101413539), NMRK2 (101415872).
  Deamino-NAD+ => Nicotinate D-ribonucleotide. Deamino-NAD+ + H2O <=> AMP + Nicotinate D-ribonucleotide (R03004, EC 3.6.1.22, 3.6.1.9). Catalysed by ectonucleotide pyrophosphatase/phosphodiesterase family member 1/3: ENPP3 (101421311), 101425427, ENPP1 (101428981); NAD+ diphosphatase: NUDT12 (101419789), NUDT13 (101443937).
  NAD+ => Nicotinamide. NAD+ + H2O <=> Nicotinamide + ADP-ribose (R00102, EC 3.2.2.5, 3.2.2.6). Catalysed by ADP-ribosyl cyclase 1: CD38 (101429735); ADP-ribosyl cyclase 2: BST1 (101429299); ADP-ribosyltransferase 2 / NAD+ glycohydrolase: 111761064; NAD(+) hydrolase SARM1: SARM1 (101445836).
  1-Methylnicotinamide => N1-Methyl-4-pyridone-5-carboxamide. 1-Methylnicotinamide + Oxygen + H2O <=> N1-Methyl-4-pyridone-5-carboxamide + Hydrogen peroxide + H+ (R04085, EC 1.2.3.1). Catalysed by aldehyde oxidase: 101442318, 101443649, 101444097.
  1-Methylnicotinamide => N1-Methyl-2-pyridone-5-carboxamide. 1-Methylnicotinamide + Oxygen + H2O <=> N1-Methyl-2-pyridone-5-carboxamide + Hydrogen peroxide + H+ (R08408, EC 1.2.3.1). Catalysed by aldehyde oxidase: 101442318, 101443649, 101444097.
  NAD+ => Nicotinamide D-ribonucleotide. NAD+ + H2O <=> AMP + Nicotinamide D-ribonucleotide (R00103, EC 3.6.1.22, 3.6.1.9). Catalysed by ectonucleotide pyrophosphatase/phosphodiesterase family member 1/3: ENPP3, 101425427, ENPP1; NAD+ diphosphatase: NUDT12, NUDT13.
  Nicotinamide D-ribonucleotide <=> NAD+. ATP + Nicotinamide D-ribonucleotide <=> Diphosphate + NAD+ (R00137, EC 2.7.7.1, 2.7.7.18). Catalysed by nicotinamide mononucleotide adenylyltransferase: NMNAT1, NMNAT2, NMNAT3.
  NAD+ => NADP+. ATP + NAD+ <=> ADP + NADP+ (R00104, EC 2.7.1.23). Catalysed by NAD+ kinase: NADK (101417516), NADK2 (101439231).
  NADP+ => Nicotinamide. NADP+ + Nicotinate <=> Nicotinamide + Nicotinic acid adenine dinucleotide phosphate (R00119, EC 2.4.99.20). Catalysed by ADP-ribosyl cyclase 1: CD38; ADP-ribosyl cyclase 2: BST1.
  NAD+ => Nicotinamide. NAD+ + Histone N6-acetyl-L-lysine + H2O <=> Nicotinamide + Histone-L-lysine + O-Acetyl-ADP-ribose + H+ (R10633, EC 2.3.1.286). Catalysed by NAD-dependent protein deacetylase sirtuin 1: SIRT1 (101424120); NAD-dependent protein deacetylase sirtuin 2: SIRT2 (101434208); NAD-dependent protein deacetylase sirtuin 3: SIRT3 (101418583); NAD-dependent protein deacetylase/lipoamidase sirtuin 4: SIRT4 (101434628); NAD-dependent protein deacetylase sirtuin 5: SIRT5 (101446027); NAD-dependent protein deacetylase sirtuin 6: SIRT6 (101421703); NAD-dependent protein deacetylase sirtuin 7: SIRT7 (101434803).
  NAD+ => Nicotinamide. NAD+ + Protein N6-acetyl-L-lysine + H2O <=> Nicotinamide + Protein lysine + O-Acetyl-ADP-ribose + H+ (R10634, EC 2.3.1.286). Catalysed by NAD-dependent protein deacetylase sirtuin 1: SIRT1; NAD-dependent protein deacetylase sirtuin 2: SIRT2; NAD-dependent protein deacetylase sirtuin 3: SIRT3; NAD-dependent protein deacetylase/lipoamidase sirtuin 4: SIRT4; NAD-dependent protein deacetylase sirtuin 5: SIRT5; NAD-dependent protein deacetylase sirtuin 6: SIRT6; NAD-dependent protein deacetylase sirtuin 7: SIRT7.
  NAD+ <=> NADP+. NADPH + NAD+ + H+ <=> NADP+ + NADH + H+ (R13176, EC 7.1.1.1). Catalysed by proton-translocating NAD(P)+ transhydrogenase: NNT (101443472).
  Nicotinamide D-ribonucleotide <=> Nicotinamide. Nicotinamide D-ribonucleotide + Diphosphate <=> Nicotinamide + 5-Phospho-alpha-D-ribose 1-diphosphate (R01271, EC 2.4.2.12). Catalysed by nicotinamide phosphoribosyltransferase: NAMPT (101417358).
  Nicotinamide D-ribonucleotide => Nicotinamide-beta-riboside. Nicotinamide D-ribonucleotide + H2O <=> Nicotinamide-beta-riboside + Orthophosphate (R02323, EC 3.1.3.5). Catalysed by 5'-nucleotidase: NT5C, NT5C2, NT5M, NT5C1A, NT5C1B; 5'-nucleotidase: NT5E.
  Nicotinamide-beta-riboside <=> Nicotinamide. Nicotinamide-beta-riboside + Orthophosphate <=> Nicotinamide + alpha-D-Ribose 1-phosphate (R02294, EC 2.4.2.1). Catalysed by purine-nucleoside phosphorylase: PNP.
  Nicotinamide-beta-riboside => Nicotinamide D-ribonucleotide. ATP + Nicotinamide-beta-riboside <=> ADP + Nicotinamide D-ribonucleotide (R02324, EC 2.7.1.22). Catalysed by nicotinamide/nicotinate riboside kinase: NMRK1, NMRK2.

Modules complete in this genome
  NAD biosynthesis, tryptophan => quinolinate => NAD (M00912)
